# RNA processing > pre-mRNA splicing > spliceosome-associated non-snRNP MOS4-associated complex (MAC) > recruitment to spliceosome > arginine methyltransferase (PRMT5/CAU1)

Organism: Saccharum spontaneum
Source: MapMan bin assignment (PLAZA 5.0)

Genes assigned to this bin (5):
Sspon.03G0041510-1C, Sspon.04G0018630-1A, Sspon.04G0018630-2B, Sspon.04G0018630-3D, Sspon.04G0030290-1B

Identifier: 16.2.5.3.1
Parent bin: RNA processing > pre-mRNA splicing > spliceosome-associated non-snRNP MOS4-associated complex (MAC) > recruitment to spliceosome
